Organism: Gordonia effusa NBRC 100432. Proteins placed by automatic annotation (unreviewed entries).

Other members. Genes: pgsA (GOEFS_075_00100, H0R1Y5), GOEFS_105_00560 (H0R4P4)

Pathway: phospholipid metabolism (lipid metabolism) in Gordonia effusa NBRC 100432.
